# Citrate cycle (TCA cycle) - Carica papaya (papaya)
KEGG pathway cpap00020
Organism: Carica papaya (papaya) (Eukaryotes > Plants > Eudicots > Papaya family)
Genes are placed on KEGG's reference pathway by orthology. The organism may not use every step.
Class: Metabolism > Carbohydrate metabolism

The citrate cycle (TCA cycle, Krebs cycle) is an important aerobic pathway for the final steps of the oxidation of carbohydrates and fatty acids. The cycle starts with acetyl-CoA, the activated form of acetate, derived from glycolysis and pyruvate oxidation for carbohydrates and from beta oxidation of fatty acids. The two-carbon acetyl group in acetyl-CoA is transferred to the four-carbon compound of oxaloacetate to form the six-carbon compound of citrate. In a series of reactions two carbons in citrate are oxidized to CO2 and the reaction pathway supplies NADH for use in the oxidative phosphorylation and other metabolic processes. The pathway also supplies important precursor metabolites including 2-oxoglutarate. At the end of the cycle the remaining four-carbon part is transformed back to oxaloacetate. According to the genome sequence data, many organisms seem to lack genes for the full cycle, but contain genes for specific segments.

[Citrate cycle (TCA cycle, Krebs cycle) (module M00009, complete in this genome)]
1. Acetyl-CoA + Oxaloacetate <=> Citrate. Citrate + CoA <=> Acetyl-CoA + H2O + Oxaloacetate (R00351, EC 2.3.3.1). Catalysed by citrate synthase: ATCS (110806978), 110815011.
2. Citrate <=> Isocitrate. Citrate <=> cis-Aconitate + H2O (R01325, EC 4.2.1.3). Catalysed by aconitate hydratase: 110811504, 110820756, ACO1 (110822198). Then: Isocitrate <=> cis-Aconitate + H2O (R01900, EC 4.2.1.3). Catalysed by aconitate hydratase: 110811504, 110820756, ACO1. Alternatively: Citrate <=> Isocitrate (R01324, EC 4.2.1.3). Catalysed by aconitate hydratase: 110811504, 110820756, ACO1.
3. Isocitrate => 2-Oxoglutarate. Isocitrate + NADP+ <=> Oxalosuccinate + NADPH + H+ (R01899, EC 1.1.1.42). Catalysed by isocitrate dehydrogenase: CICDH (110807293), 110809613, 110810245. Then: Oxalosuccinate <=> 2-Oxoglutarate + CO2 (R00268, EC 1.1.1.42). Catalysed by isocitrate dehydrogenase: CICDH, 110809613, 110810245. Alternatively: Isocitrate + NADP+ <=> 2-Oxoglutarate + CO2 + NADPH + H+ (R00267, EC 1.1.1.42). Catalysed by isocitrate dehydrogenase: CICDH, 110809613, 110810245. Alternatively: Isocitrate + NAD+ <=> 2-Oxoglutarate + CO2 + NADH + H+ (R00709, EC 1.1.1.41). Catalysed by isocitrate dehydrogenase (NAD+): 110811209, 110818925.
4. 2-Oxoglutarate + Enzyme N6-(lipoyl)lysine => [Dihydrolipoyllysine-residue succinyltransferase] S-succinyldihydrolipoyllysine. 2-Oxoglutarate + Thiamin diphosphate <=> 3-Carboxy-1-hydroxypropyl-ThPP + CO2 (R00621, EC 1.2.4.2). Catalysed by 2-oxoglutarate dehydrogenase E1 component: 110807749. Then: 3-Carboxy-1-hydroxypropyl-ThPP + Enzyme N6-(lipoyl)lysine <=> [Dihydrolipoyllysine-residue succinyltransferase] S-succinyldihydrolipoyllysine + Thiamin diphosphate (R03316, EC 1.2.4.2). Catalysed by 2-oxoglutarate dehydrogenase E1 component: 110807749. Alternatively: 2-Oxoglutarate + Enzyme N6-(lipoyl)lysine <=> [Dihydrolipoyllysine-residue succinyltransferase] S-succinyldihydrolipoyllysine + CO2 (R01700, EC 1.2.4.2). Catalysed by 2-oxoglutarate dehydrogenase E1 component: 110807749.
5. [Dihydrolipoyllysine-residue succinyltransferase] S-succinyldihydrolipoyllysine <=> Succinyl-CoA + Enzyme N6-(dihydrolipoyl)lysine. Succinyl-CoA + Enzyme N6-(dihydrolipoyl)lysine <=> CoA + [Dihydrolipoyllysine-residue succinyltransferase] S-succinyldihydrolipoyllysine (R02570, EC 2.3.1.61). Catalysed by 2-oxoglutarate dehydrogenase E2 component (dihydrolipoamide succinyltransferase): 110812305.
6. Enzyme N6-(dihydrolipoyl)lysine <=> Enzyme N6-(lipoyl)lysine. Enzyme N6-(dihydrolipoyl)lysine + NAD+ <=> Enzyme N6-(lipoyl)lysine + NADH + H+ (R07618, EC 1.8.1.4). Catalysed by dihydrolipoyl dehydrogenase: 110808357, 110815252.
7. Succinyl-CoA <=> Succinate. GTP + Succinate + CoA <=> GDP + Orthophosphate + Succinyl-CoA (R00432, EC 6.2.1.4). Catalysed by succinyl-CoA synthetase alpha subunit: 110824330; succinyl-CoA synthetase beta subunit: 110807667. Alternatively: ITP + Succinate + CoA <=> IDP + Orthophosphate + Succinyl-CoA (R00727, EC 6.2.1.4). Catalysed by succinyl-CoA synthetase alpha subunit: 110824330; succinyl-CoA synthetase beta subunit: 110807667.
8. Succinate <=> Fumarate. Quinone + Succinate <=> Hydroquinone + Fumarate (R02164, EC 1.3.5.1). Catalysed by succinate dehydrogenase (ubiquinone) flavoprotein subunit: SDH1-1 (110822288); succinate dehydrogenase (ubiquinone) iron-sulfur subunit: SDH2-2 (110809007), SDH2-3 (110826080); succinate dehydrogenase (ubiquinone) cytochrome b560 subunit: sdh3 (7441433); succinate dehydrogenase (ubiquinone) subunit 4: sdh4 (7441405).
9. Fumarate <=> (S)-Malate. (S)-Malate <=> Fumarate + H2O (R01082, EC 4.2.1.2). Catalysed by fumarate hydratase, class II: 110808104, 110817866.
10. (S)-Malate <=> Oxaloacetate. (S)-Malate + NAD+ <=> Oxaloacetate + NADH + H+ (R00342, EC 1.1.1.37). Catalysed by malate dehydrogenase: C-NAD-MDH1 (110815859); malate dehydrogenase: 110808921, PMDH1 (110809086), PMDH2 (110818995), MDH (110823592).

[Pyruvate oxidation, pyruvate => acetyl-CoA (module M00307, complete in this genome)]
1. Pyruvate + Thiamin diphosphate => 2-(alpha-Hydroxyethyl)thiamine diphosphate. Pyruvate + Thiamin diphosphate <=> 2-(alpha-Hydroxyethyl)thiamine diphosphate + CO2 (R00014, EC 1.2.4.1). Catalysed by pyruvate dehydrogenase E1 component subunit alpha: 110806882, 110822713; pyruvate dehydrogenase E1 component subunit beta: MAB1 (110823011), 110826317.
2. 2-(alpha-Hydroxyethyl)thiamine diphosphate + Enzyme N6-(lipoyl)lysine <=> [Dihydrolipoyllysine-residue acetyltransferase] S-acetyldihydrolipoyllysine + Thiamin diphosphate (R03270, EC 1.2.4.1). Catalysed by pyruvate dehydrogenase E1 component subunit alpha: 110806882, 110822713; pyruvate dehydrogenase E1 component subunit beta: MAB1, 110826317.
3. [Dihydrolipoyllysine-residue acetyltransferase] S-acetyldihydrolipoyllysine <=> Acetyl-CoA + Enzyme N6-(dihydrolipoyl)lysine. Acetyl-CoA + Enzyme N6-(dihydrolipoyl)lysine <=> CoA + [Dihydrolipoyllysine-residue acetyltransferase] S-acetyldihydrolipoyllysine (R02569, EC 2.3.1.12). Catalysed by pyruvate dehydrogenase E2 component (dihydrolipoyllysine-residue acetyltransferase): LTA3 (110809184), 110810411, EMB3003 (110813323), 110823275.
- Alternative to steps 1-3: Pyruvate => Acetyl-CoA. Pyruvate + CoA + NAD+ <=> Acetyl-CoA + CO2 + NADH + H+ (R00209, EC 1.2.1.104). Catalysed by pyruvate dehydrogenase E1 component subunit alpha: 110806882, 110822713; pyruvate dehydrogenase E1 component subunit beta: MAB1, 110826317; dihydrolipoyl dehydrogenase: 110808357, 110815252; pyruvate dehydrogenase E2 component (dihydrolipoyllysine-residue acetyltransferase): LTA3, 110810411, EMB3003, 110823275.
4. Enzyme N6-(dihydrolipoyl)lysine <=> Enzyme N6-(lipoyl)lysine. Reaction R07618 (110808357, 110815252), as in step 6 of module M00009.

[Further reactions]
- Acetyl-CoA + Oxaloacetate <=> Citrate. ATP + Citrate + CoA <=> ADP + Orthophosphate + Acetyl-CoA + Oxaloacetate (R00352, EC 2.3.3.8). Catalysed by ATP citrate (pro-S)-lyase: 110813111, ACLA-3 (110815486), ACLB-1 (110821399).
- Oxaloacetate => Phosphoenolpyruvate. ATP + Oxaloacetate <=> ADP + Phosphoenolpyruvate + CO2 (R00341, EC 4.1.1.49). Catalysed by phosphoenolpyruvate carboxykinase (ATP): 110807858, 110809076.

[Compounds on the reference map, across all species]
Pyruvate; Acetyl-CoA; 2-Oxoglutarate; Oxaloacetate; Succinate; Thiamin diphosphate; Phosphoenolpyruvate; Succinyl-CoA; Fumarate; (S)-Malate; Citrate; Isocitrate; cis-Aconitate; 2-(alpha-Hydroxyethyl)thiamine diphosphate; Oxalosuccinate; 3-Carboxy-1-hydroxypropyl-ThPP; Enzyme N6-(lipoyl)lysine; Enzyme N6-(dihydrolipoyl)lysine; [Dihydrolipoyllysine-residue succinyltransferase] S-succinyldihydrolipoyllysine; [Dihydrolipoyllysine-residue acetyltransferase] S-acetyldihydrolipoyllysine

[Modules complete in this genome]
- Citrate cycle, first carbon oxidation, oxaloacetate => 2-oxoglutarate (M00010)
- Citrate cycle, second carbon oxidation, 2-oxoglutarate => oxaloacetate (M00011)
- Gluconeogenesis, oxaloacetate => fructose-6P (M00003)
- Citrate cycle (TCA cycle, Krebs cycle) (M00009)
- Pyruvate oxidation, pyruvate => acetyl-CoA (M00307)

[Related pathways]
- Glycolysis / Gluconeogenesis; Ascorbate and aldarate metabolism; Fatty acid biosynthesis; Fatty acid elongation; Fatty acid degradation; Oxidative phosphorylation; Arginine biosynthesis; Alanine, aspartate and glutamate metabolism; Valine, leucine and isoleucine degradation; Tyrosine metabolism; D-Amino acid metabolism; Glyoxylate and dicarboxylate metabolism
